One subsystem of Klebsiella_quasipneumoniae_IF1SW_B2 (RamanLab/Metabolic-Modelling-of-the-ISS-Microbiome), a genome-scale metabolic model of Klebsiella quasipneumoniae: 3 reactions.
The model file names no subsystems; reactions are grouped by the subsystem or pathway that their identifiers have in BiGG, VMH, KEGG or MetaCyc, so a group may be only a fragment of its pathway.

1. EX_pheme_e
   Heme [extracellular space] → Heme [cytosol]

2. Fatty acid permease
   ddca [extracellular space] → ddca [cytosol]

3. copper transport out via proton antiport
   H+ [cytosol] + Cu2+ [extracellular space] → Cu2+ [cytosol] + H+ [extracellular space]

Subsystem: Transport, Outer Membrane